Aminobenzoate degradation - Mycobacterium simiae
KEGG pathway msim00627
Organism: Mycobacterium simiae (Prokaryotes > Bacteria > Actinomycetota > Mycobacterium)
The steps and any description are KEGG's general ones. This genome's genes are matched to them by orthology.
Class: Metabolism > Xenobiotics biodegradation and metabolism

Reactions
* Benzoyl phosphate => Benzoate. Benzoyl phosphate + H2O <=> Benzoate + Orthophosphate (R01421, EC 3.6.1.7). Catalysed by acylphosphatase: acyP (MSIM_07610).
* 4-Hydroxyphenylglyoxylate => 4-Hydroxybenzaldehyde. 4-Hydroxyphenylglyoxylate <=> 4-Hydroxybenzaldehyde + CO2 (R02672, EC 4.1.1.7). Catalysed by benzoylformate decarboxylase: mdlC_1 (MSIM_31180), MSIM_40580, mdlC_2 (MSIM_46620).
* alpha-Oxo-benzeneacetic acid => Benzaldehyde. alpha-Oxo-benzeneacetic acid <=> Benzaldehyde + CO2 (R01764, EC 4.1.1.7). Catalysed by benzoylformate decarboxylase: mdlC_1, MSIM_40580, mdlC_2.
* Crotonoyl-CoA => (S)-3-Hydroxybutanoyl-CoA. (S)-3-Hydroxybutanoyl-CoA <=> Crotonoyl-CoA + H2O (R03026, EC 4.2.1.17). Catalysed by enoyl-CoA hydratase: echA12 (MSIM_02110), echA17 (MSIM_08820), echA8 (MSIM_37060), echA14 (MSIM_41350).
* Thiobenzamide => Thiobenzamide S-oxide. Thiobenzamide + Oxygen + NADPH + H+ <=> Thiobenzamide S-oxide + NADP+ + H2O (R07836, EC 1.14.13.-). Catalysed by monooxygenase: ethA (MSIM_25530).
* Thiobenzamide S-oxide => Thiobenzamide S,S-dioxide. Thiobenzamide S-oxide + NADPH + H+ + Oxygen <=> Thiobenzamide S,S-dioxide + NADP+ + H2O (R07837, EC 1.14.13.-). Catalysed by monooxygenase: ethA.
* Benzonitrile => Benzoate. Benzonitrile + 2 H2O <=> Benzoate + Ammonia (R05591, EC 3.5.5.1). Catalysed by nitrilase: MSIM_20980.
* Benzonitrile => Benzamide. Benzonitrile + H2O <=> Benzamide (R05596, EC 4.2.1.84). Catalysed by nitrile hydratase subunit alpha: nthA (MSIM_46440); nitrile hydratase subunit beta: MSIM_46430.
* Benzamide => Benzoate. Benzamide + H2O <=> Benzoate + Ammonia (R05590, EC 3.5.1.4). Catalysed by amidase: amiC (MSIM_06940), amiB2 (MSIM_39080), amiA2 (MSIM_42810).
